Lipoprotein biosynthesis (signal peptide cleavage) in Marilutibacter spongiae

Class: Protein modification. Proteins placed by automatic annotation (unreviewed entries).

Other members. Genes: lspA (H4F98_15225, A0A7W3TP65)
